MapMan bin: Coenzyme metabolism > molybdenum cofactor synthesis > molybdenum ion insertion
Species: Arabidopsis thaliana
Database: MapMan bin assignment (Mercator4 X4, Ensembl Plants 39)
Identifier: 7.1.3
Parent bin: Coenzyme metabolism > molybdenum cofactor synthesis
Child terms with annotated genes: Coenzyme metabolism > molybdenum cofactor synthesis > molybdenum ion insertion > bifunctional molybdopterin adenylyltransferase and molybdenumtransferase (CNX1) (1)

Coenzyme metabolism > molybdenum cofactor synthesis > molybdenum ion insertion > bifunctional molybdopterin adenylyltransferase and molybdenumtransferase (CNX1) (1):
B73
